EMBL GEMs Actinoplanes philippinensis DSM 43019: Inorganic Ion Transport and Metabolism
Organism: Actinoplanes philippinensis DSM 43019
36 reactions and 24 genes.
The model file names no subsystems; reactions are grouped by the subsystem or pathway that their identifiers have in BiGG, VMH, KEGG or MetaCyc, so a group may be only a fragment of its pathway.

1. Chloride transport out via proton antiport (2:1) (periplasm)
   H+ [cytosol] + 2 Chloride [periplasm] -> 2 Chloride [cytosol] + H+ [periplasm]

2. Cuprous Oxidase (Cu+1), EC 1.16.3
   4 Cu+ + 4 H+ + O2 -> 4 Cu2+ + 2 H2O  (periplasm)
   Genes: WP_093621279.1

3. Copper transport in via permease (no H+)
   Cu2+ [periplasm] -> Cu2+ [cytosol]
   Genes: WP_093612499.1

4. Glycosyl transferase
   Enterochelin + UDPglucose -> H+ + UDP + Enterobactin monoglycosylated  (cytosol)
   Genes: WP_093616757.1

5. Glycosyl transferase
   UDPglucose + Enterobactin monoglycosylated -> H+ + UDP + Salmochelin-S4  (cytosol)
   Genes: WP_093616757.1

6. FMNH2-dependent monooxygenase, EC 1.14.14.5
   Reduced FMN + Isethionic acid + O2 -> FMN + Glycolaldehyde + H+ + H2O + Sulfite  (cytosol)
   Genes: WP_093610067.1 or WP_093612933.1

7. FMNH2-dependent monooxygenase (methanesulfonate), EC 1.14.14.5
   Reduced FMN + Methanesulfonate + O2 -> Formaldehyde + FMN + H+ + H2O + Sulfite  (cytosol)
   Genes: WP_093610067.1 or WP_093612933.1

8. FMNH2-dependent monooxygenase (ethanesulfonate)
   Ethanesulfonate + Reduced FMN + O2 -> Acetaldehyde + FMN + H+ + H2O + Sulfite  (cytosol)
   Genes: WP_093610067.1 or WP_093612933.1

9. FMNH2-dependent monooxygenase (butanesulfonate), EC 1.14.14.5
   Butanesulfonate + Reduced FMN + O2 -> Butanal + FMN + H+ + H2O + Sulfite  (cytosol)
   Genes: WP_093610067.1 or WP_093612933.1

10. FMNH2-dependent monooxygenase (sulfoacetate)
   Reduced FMN + O2 + Sulfoacetate -> FMN + Glyoxylate + H+ + H2O + Sulfite  (cytosol)
   Genes: WP_093610067.1 or WP_093612933.1

11. Iron (II) transport via ABC system (periplasm)
   ATP [cytosol] + H2O [cytosol] + Fe2+ [periplasm] -> ADP [cytosol] + Fe2+ [cytosol] + H+ [cytosol] + Phosphate [cytosol]
   Genes: WP_093617959.1

12. Iron (+2) transport in via permease (no H+)
   Fe2+ [periplasm] -> Fe2+ [cytosol]
   Genes: WP_093612499.1

13. Enterochelin transport (secretion periplasm)
   Enterochelin [periplasm] + H+ [periplasm] -> H+ [cytosol] + Enterochelin [extracellular space]
   Genes: WP_093612503.1

14. Ferroxidase, EC 1.16.3.1
   4 Fe2+ + 4 H+ + O2 -> 4 Fe3+ + 2 H2O  (periplasm)
   Genes: WP_093621279.1

15. Magnesium (Mg+2) ABC transporter (ubtake, periplasm), EC 3.6.3.2
   ATP [cytosol] + H2O [cytosol] + Magnesium [periplasm] -> ADP [cytosol] + H+ [cytosol] + Magnesium [cytosol] + Phosphate [cytosol]
   Genes: WP_093610011.1 or WP_093619638.1 or WP_093621928.1

16. Sodium proton antiporter (H:NA is 2) (periplasm)
   Sodium [cytosol] + 2 H+ [periplasm] -> 2 H+ [cytosol] + Sodium [periplasm]
   Genes: WP_093617969.1

17. Sodium transport out via proton antiport (cytoplasm to periplasm)
   Sodium [cytosol] + H+ [periplasm] -> H+ [cytosol] + Sodium [periplasm]
   Genes: WP_093613260.1 or WP_093613684.1 or WP_093617995.1

18. Ammonia reversible transport (periplasm)
   Ammonium [periplasm] <-> Ammonium [cytosol]
   Genes: none (spontaneous)

19. O2 transport via diffusion (periplasm)
   O2 [periplasm] <-> O2 [cytosol]
   Genes: none (spontaneous)

20. Phosphate reversible transport via symport (periplasm)
   H+ [periplasm] + Phosphate [periplasm] <-> H+ [cytosol] + Phosphate [cytosol]
   Genes: WP_093619529.1

21. Salmochelin S4 transport secretion periplasm
   H+ [periplasm] + Salmochelin-S4 [periplasm] -> H+ [cytosol] + Salmochelin-S4 [extracellular space]

22. Sulfate transport in via proton symport (periplasm to cytoplasm)
   H+ [periplasm] + Sulfate [periplasm] -> H+ [cytosol] + Sulfate [cytosol]

23. Cadmium (Cd+2) transport out via proton antiport (periplasm)
   Cadmium [cytosol] + H+ [periplasm] -> H+ [cytosol] + Cadmium [periplasm]
   Genes: WP_093611029.1

24. Cadmium (+2) transport in via permease (no H+)
   Cadmium [periplasm] -> Cadmium [cytosol]
   Genes: WP_093612499.1

25. Cobalt (Co+2) transport out via proton antiport (periplasm)
   Co2+ [cytosol] + H+ [periplasm] -> H+ [cytosol] + Co2+ [periplasm]
   Genes: WP_093611029.1

26. Cobalt transport in via permease (no H+)
   Co2+ [periplasm] -> Co2+ [cytosol]
   Genes: WP_093612499.1

27. Potassium transport in via proton symport (periplasm)
   H+ [periplasm] + Potassium [periplasm] -> H+ [cytosol] + Potassium [cytosol]
   Genes: WP_093619625.1 or WP_093619802.1

28. Potassium transport out via proton antiport (periplasm)
   Potassium [cytosol] + H+ [periplasm] -> H+ [cytosol] + Potassium [periplasm]
   Genes: WP_093613260.1 or WP_093613684.1

29. Manganese (Mn+2) transport out via proton antiport (periplasm)
   Mn2+ [cytosol] + H+ [periplasm] -> H+ [cytosol] + Mn2+ [periplasm]
   Genes: WP_093611029.1

30. Manganese transport in via permease (no H+)
   Mn2+ [periplasm] -> Mn2+ [cytosol]
   Genes: WP_093612499.1

31. Manganese Mn2 transport via ABC system periplasm, EC 3.6.3.35
   ATP [cytosol] + H2O [cytosol] + Mn2+ [periplasm] -> ADP [cytosol] + H+ [cytosol] + Mn2+ [cytosol] + Phosphate [cytosol]
   Genes: WP_093621504.1 and WP_093621505.1 and WP_093621574.1

32. Nickle (Ni+2) transport out via proton antiport (periplasm)
   Nickel [cytosol] + H+ [periplasm] -> H+ [cytosol] + Nickel [periplasm]
   Genes: WP_093611029.1

33. Nickel transport via ABC system (uptake, periplasm), EC 3.6.3.24
   ATP [cytosol] + H2O [cytosol] + Nickel [periplasm] -> ADP [cytosol] + H+ [cytosol] + Nickel [cytosol] + Phosphate [cytosol]
   Genes: WP_093621928.1 or (WP_093616541.1 and WP_093616543.1 and WP_093616896.1)

34. Zinc (Zn+2) transport out via proton antiport (periplasm)
   Zinc [cytosol] + H+ [periplasm] -> H+ [cytosol] + Zinc [periplasm]
   Genes: WP_093611029.1

35. Zinc transport in via permease (no H+)
   Zinc [periplasm] -> Zinc [cytosol]
   Genes: WP_093612499.1

36. Zinc (Zn+2) transport via ABC system (periplasm), EC 3.6.3.5
   ATP [cytosol] + H2O [cytosol] + Zinc [periplasm] -> ADP [cytosol] + H+ [cytosol] + Phosphate [cytosol] + Zinc [cytosol]
   Genes: WP_093621504.1 and WP_093621505.1 and WP_093621574.1